Spermidine biosynthesis in Telluria aromaticivorans

Class: Amine and polyamine biosynthesis. Proteins placed by automatic annotation (unreviewed entries).

Sub-pathway: spermidine from putrescine
Step 1 of 1: spermidine synthase (EC 2.5.1.16). Genes: speE (HGB41_15740, A0A7Y2K153)
  S-adenosyl 3-(methylsulfanyl)propylamine + putrescine = S-methyl-5'-thioadenosine + spermidine + H(+) [RHEA:12721]
